Urea degradation in Leptolyngbya iicbica LK

Class: Nitrogen metabolism. Proteins placed by automatic annotation (unreviewed entries).

Sub-pathway: CO(2) and NH(3) from urea (urease route)
Step 1 of 1: urease (EC 3.5.1.5). Genes: ureC (DYY88_23450, A0A4Q7DZZ5), ureB (DYY88_14145, A0A4Q7E4F6), ureA (DYY88_14140, A0A4Q7E6Q7)
  urea + 2 H2O + H(+) = hydrogencarbonate + 2 NH4(+) [RHEA:20557]
